Fatty acid synthesis in Myroides injenensis M09 0166
Subsystem of EMBL GEMs Myroides injenensis M09 0166, a genome-scale metabolic model of Myroides injenensis M09 0166. It holds 3 reactions and 2 genes.
The model file names no subsystems; reactions are grouped by the subsystem or pathway that their identifiers have in BiGG, VMH, KEGG or MetaCyc, so a group may be only a fragment of its pathway.

1. B-ketoacyl synthetase (octadecanoate), EC 2.3.1.41
   Acetyl-CoA + 23 H+ + 8 Malonyl-CoA + 16 NADPH => 8 CO2 + 9 CoA + 7 H2O + 16 NADP+ + Octadecanoate (n-C18:0)  (cytosol)
   Genes: WP_010252384.1 and WP_010256499.1

2. B-ketoacyl synthetase (n-C18:1)
   Acetyl-CoA + 22 H+ + 8 Malonyl-CoA + 15 NADPH => 8 CO2 + 9 CoA + 7 H2O + 15 NADP+ + Octadecenoate (n-C18:1)  (cytosol)
   Genes: WP_010252384.1 and WP_010256499.1

3. B-ketoacyl synthetase (n-C16:1)
   Acetyl-CoA + 19 H+ + 7 Malonyl-CoA + 13 NADPH => 7 CO2 + 8 CoA + 6 H2O + Hexadecenoate (n-C16:1) + 13 NADP+  (cytosol)
   Genes: WP_010252384.1 and WP_010256499.1